EMBL GEMs Clostridium magnum DSM 2767: Nucleotide Salvage Pathway
Organism: Clostridium magnum DSM 2767
91 reactions and 72 genes.
The model file names no subsystems; reactions are grouped by the subsystem or pathway that their identifiers have in BiGG, VMH, KEGG or MetaCyc, so a group may be only a fragment of its pathway.

1. Adenylate kinase, EC 2.7.4.3
   AMP + ATP <=> 2 ADP  (cytosol)
   Genes: WP_066616716.1

2. ADPribose diphosphatase, EC 3.6.1.13
   ADPribose + H2O => AMP + 2 H+ + Alpha-D-Ribose 5-phosphate  (cytosol)
   Genes: WP_066619441.1 or WP_066624793.1 or WP_066625702.1 or WP_066630845.1

3. Ap4A synthetase, EC 2.7.7
   2 ATP + H+ => P1,P4-Bis(5'-adenosyl) tetraphosphate + Diphosphate  (cytosol)
   Genes: WP_066616562.1

4. Ap4A hydrolase, EC 3.6.1.41
   P1,P4-Bis(5'-adenosyl) tetraphosphate + H2O => 2 ADP + 2 H+  (cytosol)
   Genes: WP_066622191.1

5. ATP amine hydrolysis (spontaneous), EC 3.5.4.18
   ATP + H+ + H2O => ITP + Ammonium  (cytosol)
   Genes: none (spontaneous)

6. Nucleoside-triphosphatase (ITP), EC 3.6.1.5
   H2O + ITP => H+ + IDP + Phosphate  (cytosol)
   Genes: WP_066619956.1

7. Nucleoside triphosphate pyrophosphorylase (itp), EC 3.6.1.8
   H2O + ITP => H+ + IMP + Diphosphate  (cytosol)
   Genes: WP_066616503.1 or WP_066617360.1

8. 5'-nucleotidase (IMP), EC 3.1.3.5
   H2O + IMP => Inosine + Phosphate  (cytosol)
   Genes: WP_066628189.1

9. Purine-nucleoside phosphorylase (Inosine), EC 2.4.2.15
   Inosine + Phosphate <=> Hypoxanthine + Alpha-D-Ribose 1-phosphate  (cytosol)
   Genes: WP_066622006.1

10. Hypoxanthine dehydrogenase, EC 1.17.1.4
   H2O + Hypoxanthine + NAD+ => H+ + NADH + Xanthine  (cytosol)
   Genes: WP_066620948.1 or WP_066624437.1 or WP_066624440.1 or WP_082832001.1 or (WP_066621514.1 and WP_066621515.1 and WP_066621516.1) or (WP_066624680.1 and WP_066624683.1 and WP_066624686.1)

11. Purine-nucleoside phosphorylase (Xanthosine), EC 2.4.2.1
   Phosphate + Xanthosine <=> Alpha-D-Ribose 1-phosphate + Xanthine  (cytosol)
   Genes: WP_066622006.1

12. Purine-nucleoside phosphorylase (Adenosine), EC 2.4.2.1
   Adenosine + Phosphate <=> Adenine + Alpha-D-Ribose 1-phosphate  (cytosol)
   Genes: WP_066622006.1

13. Adenine deaminase, EC 3.5.4.2
   Adenine + H+ + H2O => Hypoxanthine + Ammonium  (cytosol)
   Genes: WP_066621540.1 or WP_066630128.1

14. Hypoxanthine phosphoribosyltransferase (Hypoxanthine), EC 2.4.2.8
   Hypoxanthine + 5-Phospho-alpha-D-ribose 1-diphosphate => IMP + Diphosphate  (cytosol)
   Genes: WP_066616546.1 or WP_066618166.1

15. Purine-nucleoside phosphorylase (Deoxyinosine), EC 2.4.2.4
   Deoxyinosine + Phosphate <=> 2-Deoxy-D-ribose 1-phosphate + Hypoxanthine  (cytosol)
   Genes: WP_066622006.1

16. Deoxyuridine phosphorylase, EC 2.4.2.4
   Deoxyuridine + Phosphate <=> 2-Deoxy-D-ribose 1-phosphate + Uracil  (cytosol)
   Genes: WP_066619454.1

17. Purine-nucleoside phosphorylase (Deoxyadenosine), EC 2.4.2.1
   Deoxyadenosine + Phosphate <=> 2-Deoxy-D-ribose 1-phosphate + Adenine  (cytosol)
   Genes: WP_066622006.1

18. Purine-nucleoside phosphorylase (Deoxyguanosine), EC 2.4.2.4
   Deoxyguanosine + Phosphate <=> 2-Deoxy-D-ribose 1-phosphate + Guanine  (cytosol)
   Genes: WP_066622006.1

19. Thymidine phosphorylase, EC 2.4.2.4
   Phosphate + Thymidine <=> 2-Deoxy-D-ribose 1-phosphate + Thymine  (cytosol)
   Genes: WP_066619454.1

20. Guanine deaminase, EC 3.5.4.3
   Guanine + H+ + H2O => Ammonium + Xanthine  (cytosol)
   Genes: WP_066621525.1

21. Xanthine dehydrogenase, EC 1.17.1.4
   H2O + NAD+ + Xanthine => H+ + NADH + Urate  (cytosol)
   Genes: WP_066620948.1 or WP_066624437.1 or WP_066624440.1 or WP_082832001.1 or (WP_066621514.1 and WP_066621515.1 and WP_066621516.1) or (WP_066624680.1 and WP_066624683.1 and WP_066624686.1)

22. Xanthine phosphoribosyltransferase, EC 2.4.2.8
   5-Phospho-alpha-D-ribose 1-diphosphate + Xanthine => Diphosphate + Xanthosine 5'-phosphate  (cytosol)
   Genes: WP_066616470.1 or WP_066625468.1

23. 5'-nucleotidase (XMP), EC 3.1.3.5
   H2O + Xanthosine 5'-phosphate => Phosphate + Xanthosine  (cytosol)
   Genes: WP_066628189.1

24. Guanine phosphoribosyltransferase, EC 2.4.2.8
   Guanine + 5-Phospho-alpha-D-ribose 1-diphosphate => GMP + Diphosphate  (cytosol)
   Genes: WP_066616470.1 or WP_066616546.1 or WP_066618166.1

25. Guanylate kinase (GMP:ATP), EC 2.7.4.8
   ATP + GMP <=> ADP + GDP  (cytosol)
   Genes: WP_066619927.1

26. 5'-nucleotidase (GMP), EC 3.1.3.5
   GMP + H2O => Guanosine + Phosphate  (cytosol)
   Genes: WP_066628189.1

27. Purine-nucleoside phosphorylase (Guanosine), EC 2.4.2.15
   Guanosine + Phosphate <=> Guanine + Alpha-D-Ribose 1-phosphate  (cytosol)
   Genes: WP_066622006.1

28. Pyrimidine-nucleoside phosphorylase (uracil), EC 2.4.2.3
   Phosphate + Uridine <=> Alpha-D-Ribose 1-phosphate + Uracil  (cytosol)
   Genes: WP_066619454.1 or WP_066622218.1

29. Uracil phosphoribosyltransferase, EC 2.4.2.9
   5-Phospho-alpha-D-ribose 1-diphosphate + Uracil => Diphosphate + UMP  (cytosol)
   Genes: WP_066619341.1 or WP_066627448.1

30. 5'-nucleotidase (UMP), EC 3.1.3.5
   H2O + UMP => Phosphate + Uridine  (cytosol)
   Genes: WP_066621784.1 or WP_066628189.1

31. Uridine kinase  ATPUridine, EC 2.7.1.48
   ATP + Uridine => ADP + H+ + UMP  (cytosol)
   Genes: WP_066627577.1

32. UMP kinase, EC 2.7.4.4
   ATP + UMP <=> ADP + UDP  (cytosol)
   Genes: WP_066620089.1

33. Uridine kinase (GTP:Uridine), EC 2.7.1.48
   GTP + Uridine => GDP + H+ + UMP  (cytosol)
   Genes: WP_066627577.1

34. Adenine phosphoribosyltransferase, EC 2.4.2.8
   Adenine + 5-Phospho-alpha-D-ribose 1-diphosphate => AMP + Diphosphate  (cytosol)
   Genes: WP_066616470.1 or WP_066618207.1

35. Cytosine deaminase, EC 3.5.4.1
   Cytosine + H+ + H2O => Ammonium + Uracil  (cytosol)
   Genes: WP_066631155.1

36. Cytidylate kinase (CMP), EC 2.7.4.25
   ATP + CMP <=> ADP + CDP  (cytosol)
   Genes: WP_066623339.1

37. Nucleoside-diphosphate kinase (ATP:CDP), EC 2.7.4.6
   ATP + CDP <=> ADP + CTP  (cytosol)
   Genes: WP_066625512.1

38. Nucleoside-triphosphatase (CTP), EC 3.6.1.5
   CTP + H2O => CDP + H+ + Phosphate  (cytosol)
   Genes: WP_066619956.1

39. Ribonucleoside-diphosphate reductase (CDP), EC 1.17.4.1
   CDP + Reduced thioredoxin => DCDP + H2O + Oxidized thioredoxin  (cytosol)
   Genes: WP_066622354.1 or WP_066628092.1

40. Cytidylate kinase (dCMP), EC 2.7.4.25
   ATP + DCMP <=> ADP + DCDP  (cytosol)
   Genes: WP_066623339.1

41. Nucleoside-diphosphate kinase (ATP:dCDP), EC 2.7.4.6
   ATP + DCDP <=> ADP + DCTP  (cytosol)
   Genes: WP_066625512.1

42. Nucleoside triphosphate pyrophosphorylase (dctp), EC 3.6.1.65
   DCTP + H2O => DCMP + H+ + Diphosphate  (cytosol)
   Genes: WP_066616503.1 or WP_066622161.1

43. 5'-nucleotidase (dCMP), EC 3.1.3.89
   DCMP + H2O => Deoxycytidine + Phosphate  (cytosol)
   Genes: WP_066628189.1

44. Deoxycytidine deaminase, EC 3.5.4.5
   Deoxycytidine + H+ + H2O => Deoxyuridine + Ammonium  (cytosol)
   Genes: WP_066618507.1

45. Deoxyuridine kinase (ATP:Deoxyuridine), EC 2.7.1.21
   ATP + Deoxyuridine => ADP + DUMP + H+  (cytosol)
   Genes: WP_066627429.1

46. 5'-nucleotidase (dUMP), EC 3.1.3.89
   DUMP + H2O => Deoxyuridine + Phosphate  (cytosol)
   Genes: WP_066621784.1 or WP_066628189.1

47. Thymidylate synthase, EC 2.1.1.45
   DUMP + 5,10-Methylenetetrahydrofolate => 7,8-Dihydrofolate + DTMP  (cytosol)
   Genes: WP_066616599.1 or WP_066623500.1 or WP_066630185.1

48. DTMP kinase, EC 2.7.4.9
   ATP + DTMP <=> ADP + DTDP  (cytosol)
   Genes: WP_066627156.1

49. Nucleoside-diphosphate kinase (ATP:dTDP), EC 2.7.4.6
   ATP + DTDP <=> ADP + DTTP  (cytosol)
   Genes: WP_066625512.1

50. Nucleoside triphosphate pyrophosphorylase (dttp), EC 3.6.1.19
   DTTP + H2O => DTMP + H+ + Diphosphate  (cytosol)
   Genes: WP_066616503.1

51. 5'-nucleotidase (dTMP), EC 3.1.3.89
   DTMP + H2O => Phosphate + Thymidine  (cytosol)
   Genes: WP_066621784.1 or WP_066628189.1

52. Thymidine kinase (ATP:thymidine), EC 2.7.1.21
   ATP + Thymidine => ADP + DTMP + H+  (cytosol)
   Genes: WP_066627429.1

53. Uridylate kinase (dUMP), EC 2.7.4.9
   ATP + DUMP <=> ADP + DUDP  (cytosol)
   Genes: WP_066620089.1

54. Nucleoside-diphosphate kinase (ATP:dUDP), EC 2.7.4.6
   ATP + DUDP <=> ADP + DUTP  (cytosol)
   Genes: WP_066625512.1

55. DUTP diphosphatase, EC 3.6.1.23
   DUTP + H2O => DUMP + H+ + Diphosphate  (cytosol)
   Genes: WP_066625143.1

56. Nucleoside triphosphate pyrophosphorylase (ctp), EC 3.6.1.8
   CTP + H2O => CMP + H+ + Diphosphate  (cytosol)
   Genes: WP_066616503.1 or WP_066622161.1

57. Ribonucleoside triphosphate reductase  CTP, EC 1.17.4.2
   CTP + Reduced thioredoxin => DCTP + H2O + Oxidized thioredoxin  (cytosol)
   Genes: WP_066627268.1

58. Diguanylate cyclase
   2 GTP => 2 Diphosphate + Cyclic diguanosine monophosphate  (cytosol)
   Genes: WP_066617374.1 or WP_066621977.1 or WP_066622060.1 or WP_066622194.1 or WP_066622684.1 or WP_066623925.1 or WP_066624612.1 or WP_066626507.1 or WP_066626585.1 or WP_066626716.1 or WP_066629110.1 or WP_066630914.1 or WP_082831815.1 or WP_082831880.1 or WP_082831977.1 or WP_082832068.1 or WP_082832112.1

59. GTP amine hydrolysis (spontaneous)
   GTP + H+ + H2O => Ammonium + XTP  (cytosol)
   Genes: none (spontaneous)

60. Nucleoside triphosphate pyrophosphorylase (xtp), EC 3.6.1.66
   H2O + XTP => H+ + Diphosphate + Xanthosine 5'-phosphate  (cytosol)
   Genes: WP_066617360.1

61. Linear diguanylate phosphodiesterase
   H2O + 5-Phosphoguanylyl(3->5)guanosine => 2 GMP + H+  (cytosol)

62. Nucleoside-diphosphate kinase (ATP:GDP), EC 2.7.4.6
   ATP + GDP <=> ADP + GTP  (cytosol)
   Genes: WP_066625512.1

63. Nucleoside-diphosphate kinase (ATP:UDP), EC 2.7.4.6
   ATP + UDP <=> ADP + UTP  (cytosol)
   Genes: WP_066625512.1

64. Nucleoside triphosphate pyrophosphorylase (utp), EC 3.6.1.8
   H2O + UTP => H+ + Diphosphate + UMP  (cytosol)
   Genes: WP_066616503.1

65. Ribonucleoside triphosphate reductase  UTP, EC 1.17.4.2
   Reduced thioredoxin + UTP => DUTP + H2O + Oxidized thioredoxin  (cytosol)
   Genes: WP_066627268.1

66. Nicotinate-nucleotide adenylyltransferase, EC 2.7.7.18
   ATP + H+ + Nicotinate D-ribonucleotide <=> Deamino-NAD+ + Diphosphate  (cytosol)
   Genes: WP_066618409.1

67. 5'-nucleotidase (CMP), EC 3.1.3.91
   CMP + H2O => Cytidine + Phosphate  (cytosol)
   Genes: WP_066628189.1

68. Cytidine deaminase, EC 3.5.4.5
   Cytidine + H+ + H2O => Ammonium + Uridine  (cytosol)
   Genes: WP_066618507.1

69. Cytidine kinase (GTP), EC 2.7.1.48
   Cytidine + GTP => CMP + GDP + H+  (cytosol)
   Genes: WP_066627577.1

70. 5'-nucleotidase (AMP), EC 3.1.3.5
   AMP + H2O => Adenosine + Phosphate  (cytosol)
   Genes: WP_066628189.1

71. Nucleoside-triphosphatase (GTP), EC 3.6.5.6
   GTP + H2O => GDP + H+ + Phosphate  (cytosol)
   Genes: WP_066619956.1

72. Nucleoside triphosphate pyrophosphorylase (gtp), EC 3.6.1.8
   GTP + H2O => GMP + H+ + Diphosphate  (cytosol)
   Genes: WP_066616503.1

73. Nucleoside triphosphate pyrophosphorylase (atp), EC 3.6.1.8
   ATP + H2O => AMP + H+ + Diphosphate  (cytosol)
   Genes: WP_066616503.1

74. Ribonucleoside-diphosphate reductase (ADP), EC 1.17.4.1
   ADP + Reduced thioredoxin => DADP + H2O + Oxidized thioredoxin  (cytosol)
   Genes: WP_066622354.1 or WP_066628092.1

75. Deoxyadenylate kinase, EC 2.7.4.3
   ATP + DAMP <=> ADP + DADP  (cytosol)
   Genes: WP_066616716.1 or WP_066622001.1

76. Nucleoside-diphosphate kinase (ATP:dADP), EC 2.7.4.6
   ATP + DADP <=> ADP + DATP  (cytosol)
   Genes: WP_066625512.1

77. DATP amine hydrolysis (spontaneous)
   DATP + H+ + H2O => DITP + Ammonium  (cytosol)
   Genes: none (spontaneous)

78. Nucleoside triphosphate pyrophosphorylase (ditp), EC 3.6.1.66
   DITP + H2O => DIMP + H+ + Diphosphate  (cytosol)
   Genes: WP_066616503.1 or WP_066617360.1

79. 5'-nucleotidase (dIMP)
   DIMP + H2O => Deoxyinosine + Phosphate  (cytosol)

80. Nucleoside triphosphate pyrophosphorylase (datp), EC 3.6.1.19
   DATP + H2O => DAMP + H+ + Diphosphate  (cytosol)
   Genes: WP_066616503.1

81. 5'-nucleotidase (dAMP), EC 3.1.3.89
   DAMP + H2O => Deoxyadenosine + Phosphate  (cytosol)
   Genes: WP_066628189.1

82. Ribonucleoside-diphosphate reductase (ADP) (glutaredoxin)
   ADP + Glutaredoxin (reduced) => DADP + Glutaredoxin (oxidized) + H2O  (cytosol)

83. Ribonucleoside-diphosphate reductase (GDP), EC 1.17.4.1
   GDP + Reduced thioredoxin => DGDP + H2O + Oxidized thioredoxin  (cytosol)
   Genes: WP_066622354.1 or WP_066628092.1

84. Deoxyguanylate kinase (dGMP:ATP), EC 2.7.4.8
   ATP + DGMP <=> ADP + DGDP  (cytosol)
   Genes: WP_066619927.1

85. Nucleoside-diphosphate kinase (ATP:dGDP), EC 2.7.4.6
   ATP + DGDP <=> ADP + DGTP  (cytosol)
   Genes: WP_066625512.1

86. Nucleoside triphosphate pyrophosphorylase (dgtp), EC 3.6.1.19
   DGTP + H2O => DGMP + H+ + Diphosphate  (cytosol)
   Genes: WP_066616503.1

87. 5'-nucleotidase (dGMP), EC 3.1.3.89
   DGMP + H2O => Deoxyguanosine + Phosphate  (cytosol)
   Genes: WP_066628189.1

88. Nucleoside triphosphate tripolyhydrolase, EC 3.1.5.1
   DGTP + H2O => Deoxyguanosine + Inorganic triphosphate  (cytosol)
   Genes: WP_066618525.1

89. Ribonucleoside-diphosphate reductase (UDP), EC 1.17.4.1
   Reduced thioredoxin + UDP => DUDP + H2O + Oxidized thioredoxin  (cytosol)
   Genes: WP_066622354.1 or WP_066628092.1

90. Ribonucleoside triphosphate reductase  ATP, EC 1.17.4.2
   ATP + Reduced thioredoxin => DATP + H2O + Oxidized thioredoxin  (cytosol)
   Genes: WP_066627268.1

91. Ribonucleoside triphosphate reductase  GTP, EC 1.17.4.2
   GTP + Reduced thioredoxin => DGTP + H2O + Oxidized thioredoxin  (cytosol)
   Genes: WP_066627268.1

Genes: WP_066621540.1, WP_066630128.1, WP_066616716.1, WP_066619441.1, WP_066624793.1, WP_066625702.1, WP_066630845.1, WP_066616470.1, WP_066618207.1, WP_066622191.1, WP_066616562.1, WP_066631155.1, WP_066618507.1, WP_066627577.1, WP_066623339.1, WP_066622001.1, WP_066619927.1, WP_066617374.1, WP_066621977.1, WP_066622060.1, WP_066622194.1, WP_066622684.1, WP_066623925.1, WP_066624612.1, WP_066626507.1, WP_066626585.1, WP_066626716.1, WP_066629110.1, WP_066630914.1, WP_082831815.1, WP_082831880.1, WP_082831977.1, WP_082832068.1, WP_082832112.1, WP_066627156.1, WP_066627429.1, WP_066619454.1, WP_066625143.1, WP_066621525.1, WP_066616546.1, WP_066618166.1, WP_066620948.1, WP_066624437.1, WP_066624440.1, WP_082832001.1, WP_066621514.1, WP_066621515.1, WP_066621516.1, WP_066624680.1, WP_066624683.1, WP_066624686.1, WP_066625512.1, WP_066618409.1, WP_066621784.1, WP_066628189.1, WP_066619956.1, WP_066616503.1, WP_066617360.1, WP_066622161.1, WP_066618525.1, WP_066622006.1, WP_066622218.1, WP_066622354.1, WP_066628092.1, WP_066627268.1, WP_066616599.1, WP_066623500.1, WP_066630185.1, WP_066620089.1, WP_066619341.1, WP_066627448.1, WP_066625468.1